Organism: Desulfoprunum benzoelyticum. Proteins placed by automatic annotation (unreviewed entries).

Sub-pathway: XMP from IMP
Step 1 of 1: IMP dehydrogenase (EC 1.1.1.205). Genes: guaB (HNQ81_001567, A0A840UYV6)
  IMP + NAD(+) + H2O = XMP + NADH + H(+) [RHEA:11708]

Pathway: XMP biosynthesis via de novo pathway (purine metabolism) in Desulfoprunum benzoelyticum.
